One subsystem of AGORA2 Peptoniphilus indolicus ATCC 29427, a genome-scale metabolic model of Peptoniphilus indolicus ATCC 29427, version 2.01: 11 reactions and 10 genes.
Reactions are grouped by the subsystem they have in other AGORA2 strains.

1. adenylsuccinate lyase, EC 4.3.2.2
   N6-(1,2-Dicarboxyethyl)-AMP <=> AMP + Fumarate  (cytoplasm)
   Genes: g.28898.CDS.1945 or g.28898.CDS.1945

2. adenylosuccinate lyase, EC 4.3.2.2
   (S)-2-[5-Amino-1-(5-phospho-D-ribosyl)imidazole-4-carboxamido]succinate <=> 5-Amino-1-(5-Phospho-D-ribosyl)imidazole-4-carboxamide + Fumarate  (cytoplasm)
   Genes: g.28898.CDS.1945 or g.28898.CDS.1945

3. Phosphoribosylaminoimidazolecarboxamide Formyltransferase, EC 2.1.2.3
   10-Formyltetrahydrofolate + 5-Amino-1-(5-Phospho-D-ribosyl)imidazole-4-carboxamide <=> 5-Formamido-1-(5-phospho-D-ribosyl)imidazole-4-carboxamide + 5,6,7,8-Tetrahydrofolate  (cytoplasm)
   Genes: 997350.3.442_12.peg

4. IMP Cyclohydrolase, EC 2.1.2.3, 3.5.4.10
   H2O + IMP <=> 5-Formamido-1-(5-phospho-D-ribosyl)imidazole-4-carboxamide  (cytoplasm)
   Genes: 997350.3.442_12.peg

5. Glutamine Phosphoribosyldiphosphate Amidotransferase, EC 2.4.2.14
   L-glutamine + H2O + 5-Phospho-alpha-D-ribose 1-diphosphate => L-glutamate + Diphosphate + 5-Phospho-beta-D-ribosylamine  (cytoplasm)
   Genes: 997350.3.1089.peg

6. phosphoribosylglycinamide synthetase, EC 6.3.4.13
   ATP + Glycine + 5-Phospho-beta-D-ribosylamine => ADP + N1-(5-Phospho-D-ribosyl)glycinamide + H+ + phosphate  (cytoplasm)
   Genes: 997350.3.441.peg

7. phosphoribosylglycinamide formyltransferase, irreversible, EC 2.1.2.2
   10-Formyltetrahydrofolate + N1-(5-Phospho-D-ribosyl)glycinamide => N2-Formyl-N1-(5-phospho-D-ribosyl)glycinamide + H+ + 5,6,7,8-Tetrahydrofolate  (cytoplasm)
   Genes: 997350.3.440_3.peg

8. Phosphoribosylformylglycinamidine Synthase, EC 6.3.5.3
   ATP + N2-Formyl-N1-(5-phospho-D-ribosyl)glycinamide + L-glutamine + H2O => ADP + 2-(Formamido)-N1-(5-phospho-D-ribosyl)acetamidine + L-glutamate + H+ + phosphate  (cytoplasm)
   Genes: 997350.3.1090_5_6.peg or 997350.3.1090_5_6.peg or 997350.3.1091_5_6.peg or 997350.3.1091_5_6.peg

9. phosphoribosylaminoimidazole synthase, EC 6.3.3.1
   ATP + 2-(Formamido)-N1-(5-phospho-D-ribosyl)acetamidine => ADP + 5-amino-1-(5-phospho-D-ribosyl)imidazole + 2 H+ + phosphate  (cytoplasm)
   Genes: 997350.3.439_8.peg

10. Phosphoribosylaminoimidazole carboxylase, EC 4.1.1.21
   5-amino-1-(5-phospho-D-ribosyl)imidazole + ATP + Bicarbonate => 5-amino-1-(5-phospho-D-ribosyl)imidazole-4-carboxylate + ADP + H+ + phosphate  (cytoplasm)
   Genes: 997350.3.438_22.peg

11. phosphoribosylaminoimidazolesuccinocarboxamide synthase, EC 6.3.2.6
   5-amino-1-(5-phospho-D-ribosyl)imidazole-4-carboxylate + L-aspartate + ATP => (S)-2-[5-Amino-1-(5-phospho-D-ribosyl)imidazole-4-carboxamido]succinate + ADP + H+ + phosphate  (cytoplasm)
   Genes: 997350.3.1088_10.peg

Subsystem: Purine synthesis